One subsystem of Gut microbiome atlas model msp_0727, a genome-scale metabolic model of unclassified Clostridiales 4 (metagenomic species pangenome msp_0727): 44 reactions.
The model file names no subsystems; reactions are grouped by the subsystem or pathway that their identifiers have in BiGG, VMH, KEGG or MetaCyc, so a group may be only a fragment of its pathway.

1. UDPglucose pyrophosphohydrolase, EC 3.6.1.8, 3.6.1.9, 3.6.1.45
   H2O + UDP-glucose => Glucose-1-phosphate + UMP  (cytosol)

2. ATP:nucleoside-phosphate phosphotransferase, EC 2.7.4.4, 2.7.4.14, 2.7.4.22, 2.7.4.-
   ATP + UMP <=> ADP + UDP  (cytosol)

3. Uridine 5'-monophosphate phosphohydrolase, EC 3.1.3.5, 3.1.3.5
   H2O + UMP => Phosphate + H+ + Uridine  (cytosol)

4. ATP:uridine 5'-phosphotransferase, EC 2.7.1.48
   ATP + Uridine => ADP + UMP  (cytosol)

5. Orotidine-5'-phosphate carboxy-lyase, EC 4.1.1.23
   H+ + Orotidylic acid <=> CO2 + UMP  (cytosol)

6. UTP:uridine 5'-phosphotransferase, EC 2.7.1.48
   UTP + Uridine => UDP + UMP  (cytosol)

7. GTP:uridine 5'-phosphotransferase, EC 2.7.1.48
   GTP + Uridine => GDP + UMP  (cytosol)

8. ITP:uridine 5'-phosphotransferase, EC 2.7.1.48
   ITP + Uridine => IDP + UMP  (cytosol)

9. Uridine:orthophosphate ribosyltransferase, EC 2.4.2.2, 2.4.2.3
   Phosphate + H+ + Uridine <=> Uracil + Ribose 1-phosphate  (cytosol)

10. UMP:pyrophosphate phosphoribosyltransferase, EC 2.4.2.9
   Uracil + PRPP => PPi + UMP  (cytosol)

11. deoxyuridine:orthophosphate 2-deoxy-D-ribosyltransferase, EC 2.4.2.1, 2.4.2.4, 2.4.2.23, 2.4.2.2
   Phosphate + H+ + Deoxyuridine <=> Uracil + deoxyribose-1-phosphate  (cytosol)

12. dGTP:uridine 5'-phosphotransferase, EC 2.7.1.48
   dGTP + Uridine => UMP + dGDP  (cytosol)

13. dUTP:uridine 5'-phosphotransferase, EC 2.7.1.48
   Uridine + dUTP => UMP + dUDP  (cytosol)

14. ATP:dTMP phosphotransferase, EC 2.7.4.4, 2.7.4.9
   ATP + dUMP <=> ADP + dUDP  (cytosol)

15. Cytidine-5'-monophosphate phosphohydrolase, EC 3.1.3.5, 3.1.3.5
   H2O + CMP => Phosphate + H+ + Cytidine  (cytosol)

16. ATP:cytidine 5'-phosphotransferase, EC 2.7.1.48
   ATP + Cytidine => ADP + CMP  (cytosol)

17. UTP:cytidine 5'-phosphotransferase, EC 2.7.1.48
   UTP + Cytidine => UDP + CMP  (cytosol)

18. GTP:cytidine 5'-phosphotransferase, EC 2.7.1.48
   GTP + Cytidine => GDP + CMP  (cytosol)

19. ITP:cytidine 5'-phosphotransferase, EC 2.7.1.48
   ITP + Cytidine => CMP + IDP  (cytosol)

20. Cytidine aminohydrolase, EC 3.5.4.5
   H2O + H+ + Cytidine => NH3 + Uridine  (cytosol)

21. dGTP:cytidine 5'-phosphotransferase, EC 2.7.1.48
   dGTP + Cytidine => CMP + dGDP  (cytosol)

22. Cytidine ribohydrolase, EC 3.2.2.8
   H2O + Cytidine <=> D-Ribose + Cytosine  (cytosol)

23. dUTP:cytidine 5'-phosphotransferase, EC 2.7.1.48
   dUTP + Cytidine => CMP + dUDP  (cytosol)

24. ATP:CMP phosphotransferase, EC 2.7.4.14
   ATP + CMP <=> ADP + CDP  (cytosol)

25. UTP:ammonia ligase(ADP-forming), EC 6.3.4.2
   ATP + NH3 + UTP <=> ADP + Phosphate + CTP + 2 H+  (cytosol)

26. CTP pyrophosphohydrolase, EC 3.6.1.8
   H2O + CTP => PPi + CMP  (cytosol)

27. UTP:ammonia ligase(ADP-forming), EC 6.3.4.2
   H2O + ATP + L-Glutamine + UTP => ADP + Phosphate + L-Glutamate + CTP + 2 H+  (cytosol)

28. Carbon-dioxide:L-glutamine amido-ligase (ADP-forming,, EC 6.3.5.5
   H2O + 2 ATP + L-Glutamine + H2CO3 => 2 ADP + Phosphate + L-Glutamate + H+ + Carbamoylphosphate  (cytosol)

29. Carbamoyl-phosphate:L-aspartate carbamoyltransferase, EC 2.1.3.2
   L-Aspartate + Carbamoylphosphate => Phosphate + 2 H+ + N-Carbamoyl-L-aspartate  (cytosol)

30. (S)-Dihydroorotate amidohydrolase, EC 3.5.2.3
   H2O + S-Dihydroorotate <=> H+ + N-Carbamoyl-L-aspartate  (cytosol)

31. Uridine triphosphate pyrophosphohydrolase, EC 3.6.1.8, 3.6.1.19
   H2O + UTP => PPi + UMP  (cytosol)

32. (S)-Dihydroorotate:(acceptor) oxidoreductase, EC 1.3.1.14, 1.3.99.11, 1.3.3.2
   NADH + H+ + Orotate => NAD + S-Dihydroorotate  (cytosol)

33. Orotidine-5'-phosphate:pyrophosphate phosphoribosyltransferase, EC 2.4.2.10
   PRPP + Orotate => PPi + Orotidylic acid  (cytosol)

34. ATP:dTMP phosphotransferase, EC 2.7.4.12, 2.7.4.9
   ATP + dTMP <=> ADP + dTDP  (cytosol)

35. Deoxycytidine aminohydrolase, EC 3.5.4.14, 3.5.4.5
   H2O + H+ + Deoxycytidine => NH3 + Deoxyuridine  (cytosol)

36. ATP:deoxyuridine 5'-phosphotransferase, EC 2.7.1.21
   ATP + Deoxyuridine => ADP + dUMP  (cytosol)

37. 5'-nucleotidase (dUMP), EC 3.1.3.5, 3.1.3.5
   H2O + dUMP => Phosphate + H+ + Deoxyuridine  (cytosol)

38. 2',3'-Cyclic UMP 3'-nucleotidohydrolase, EC 3.1.4.16
   H2O + 2',3'-Cyclic UMP => 3'-UMP  (cytosol)

39. Uridine 3'-monophosphate phosphohydrolase, EC 3.1.3.6
   H2O + 3'-UMP => Phosphate + H+ + Uridine  (cytosol)

40. 2',3'-Cyclic CMP 3'-nucleotidohydrolase, EC 3.1.4.16
   H2O + 2',3'-Cyclic CMP => 3'-CMP  (cytosol)

41. Cytidine 3'-phosphate phosphohydrolase, EC 3.1.3.6
   H2O + 3'-CMP => Phosphate + H+ + Cytidine  (cytosol)

42. Ribonucleotide reductase: UTP, EC 1.17.4.2
   UTP + trdrd => H2O + dUTP + trdox  (cytosol)

43. dUTP nucleotidohydrolase, EC 3.6.1.19, 3.6.1.23
   H2O + dUTP => PPi + dUMP  (cytosol)

44. TRDR, EC 1.6.4.5, 1.8.1.9
   NADP + trdrd => NADPH + H+ + trdox  (cytosol)

Subsystem: Pyrimidine metabolism